Arginine and proline metabolism in Alloactinosynnema album CPCC 201030
Subsystem of EMBL GEMs Alloactinosynnema album CPCC 201030, a genome-scale metabolic model of Alloactinosynnema album CPCC 201030. It holds 32 reactions and 31 genes.
The model file names no subsystems; reactions are grouped by the subsystem or pathway that their identifiers have in BiGG, VMH, KEGG or MetaCyc, so a group may be only a fragment of its pathway.

1. Acetylornithine deacetylase (ACODA), EC 3.5.1.16
   N2-Acetyl-L-ornithine + H2O → Acetate + Ornithine  (cytosol)
   Genes: WP_091369075.1 or WP_091373044.1

2. Ornithine carbamoyltransferase (OCBT), EC 2.1.3.3
   Carbamoyl phosphate + Ornithine ⇌ L-Citrulline + H+ + Phosphate  (cytosol)
   Genes: WP_091380671.1

3. Argininosuccinate synthase (ARGSS), EC 6.3.4.5
   L-Aspartate + ATP + L-Citrulline → AMP + N(omega)-(L-Arginino)succinate + H+ + Diphosphate  (cytosol)
   Genes: WP_091380664.1

4. Argininosuccinate lyase (ARGSL), EC 4.3.2.1
   N(omega)-(L-Arginino)succinate ⇌ L-Arginine + Fumarate  (cytosol)
   Genes: WP_091381400.1

5. Arginine decarboxylase (ARGDC), EC 4.1.1.19
   L-Arginine + H+ → Agmatine + CO2  (cytosol)

6. Ornithine transaminase (ORNTA), EC 2.6.1.13
   2-Oxoglutarate + Ornithine → L-Glutamate + L-Glutamate 5-semialdehyde  (cytosol)
   Genes: WP_091370426.1 or WP_091381372.1

7. L-glutamate 5-semialdehyde dehydratase (spontaneous) (G5SADs)
   L-Glutamate 5-semialdehyde → 1-Pyrroline-5-carboxylate + H+ + H2O  (cytosol)
   Genes: none (spontaneous)

8. 1-pyrroline-5-carboxylate dehydrogenase (P5CD), EC 1.5.1.12
   1-Pyrroline-5-carboxylate + 2 H2O + Nicotinamide adenine dinucleotide → L-Glutamate + H+ + Nicotinamide adenine dinucleotide - reduced  (cytosol)
   Genes: WP_091381618.1

9. N-acetylglutamate synthase (ACGS), EC 2.3.1.1
   Acetyl-CoA + L-Glutamate → N-Acetyl-L-glutamate + Coenzyme A + H+  (cytosol)
   Genes: WP_091371151.1 or WP_091373600.1 or WP_091381402.1

10. Acetylglutamate kinase (ACGK), EC 2.7.2.8
   N-Acetyl-L-glutamate + ATP → N-Acetyl-L-glutamyl 5-phosphate + ADP  (cytosol)
   Genes: WP_091380676.1

11. N-acetyl-g-glutamyl-phosphate reductase (AGPR), EC 1.2.1.38
   N-Acetyl-L-glutamate 5-semialdehyde + Nicotinamide adenine dinucleotide phosphate + Phosphate ⇌ N-Acetyl-L-glutamyl 5-phosphate + H+ + Nicotinamide adenine dinucleotide phosphate - reduced  (cytosol)
   Genes: WP_091380678.1

12. Acetylornithine transaminase (ACOTA), EC 2.6.1.11
   N2-Acetyl-L-ornithine + 2-Oxoglutarate ⇌ N-Acetyl-L-glutamate 5-semialdehyde + L-Glutamate  (cytosol)
   Genes: WP_091369454.1 or WP_091380673.1

13. N-acetylornithine deacetylase (NACODA)
   N-Acetyl-L-glutamate 5-semialdehyde + H2O → Acetate + L-Glutamate 5-semialdehyde  (cytosol)
   Genes: WP_091369075.1 or WP_091373044.1

14. Glutamate 5-kinase (GLU5K), EC 2.7.2.11
   ATP + L-Glutamate → ADP + L-Glutamate 5-phosphate  (cytosol)
   Genes: WP_091372418.1

15. Glutamate-5-semialdehyde dehydrogenase (G5SD), EC 1.2.1.41
   L-Glutamate 5-phosphate + H+ + Nicotinamide adenine dinucleotide phosphate - reduced → L-Glutamate 5-semialdehyde + Nicotinamide adenine dinucleotide phosphate + Phosphate  (cytosol)
   Genes: WP_091383188.1

16. Glutamate 5 semialdehyde dehydrogenase (G5SD2), EC 1.2.1.41
   L-Glutamate 5-phosphate + H+ + Nicotinamide adenine dinucleotide - reduced → L-Glutamate 5-semialdehyde + Nicotinamide adenine dinucleotide + Phosphate  (cytosol)
   Genes: WP_091383188.1

17. 2-keto-4-methylthiobutyrate transamination (UNK3), EC 2.6.1.5, 2.6.1.57
   L-Glutamate + 2-keto-4-methylthiobutyrate → 2-Oxoglutarate + L-Methionine  (cytosol)
   Genes: WP_091373060.1

18. 4-aminobutyrate transaminase (ABTA), EC 2.6.1.19
   4-Aminobutanoate + 2-Oxoglutarate → L-Glutamate + Succinic semialdehyde  (cytosol)
   Genes: WP_091369454.1

19. Succinate-semialdehyde dehydrogenase (NAD) (SSALx), EC 1.2.1.24
   H2O + Nicotinamide adenine dinucleotide + Succinic semialdehyde → 2 H+ + Nicotinamide adenine dinucleotide - reduced + Succinate  (cytosol)
   Genes: WP_091369621.1 or WP_091376333.1

20. Succinate-semialdehyde dehydrogenase (NADP) (SSALy), EC 1.2.1.79
   H2O + Nicotinamide adenine dinucleotide phosphate + Succinic semialdehyde → 2 H+ + Nicotinamide adenine dinucleotide phosphate - reduced + Succinate  (cytosol)
   Genes: WP_091372709.1 or WP_091375675.1 or WP_091376333.1 or WP_091379018.1 or WP_091384138.1

21. Putrescine Transaminase (PTRCTA), EC 2.6.1.82
   2-Oxoglutarate + Putrescine → 4-Aminobutanal + L-Glutamate  (cytosol)
   Genes: WP_091370426.1

22. Aminobutyraldehyde dehydrogenase (ABUTD), EC 1.2.1.3
   4-Aminobutanal + H2O + Nicotinamide adenine dinucleotide → 4-Aminobutanoate + 2 H+ + Nicotinamide adenine dinucleotide - reduced  (cytosol)
   Genes: WP_091374129.1

23. Pyrroline-5-carboxylate reductase (P5CR), EC 1.5.1.2
   1-Pyrroline-5-carboxylate + 2 H+ + Nicotinamide adenine dinucleotide phosphate - reduced → Nicotinamide adenine dinucleotide phosphate + L-Proline  (cytosol)
   Genes: WP_091375772.1

24. Proline dehydrogenase (PROD2), EC 1.5.99.8
   Flavin adenine dinucleotide oxidized + L-Proline → 1-Pyrroline-5-carboxylate + Flavin adenine dinucleotide reduced + H+  (cytosol)
   Genes: WP_091376931.1

25. Pyrroline-5-carboxylate reductase(nadh) (P5CRx), EC 1.5.99.8
   1-Pyrroline-5-carboxylate + 2 H+ + Nicotinamide adenine dinucleotide - reduced → Nicotinamide adenine dinucleotide + L-Proline  (cytosol)
   Genes: WP_091375772.1

26. Adenosylmethionine decarboxylase (ADMDC), EC 4.1.1.50
   S-Adenosyl-L-methionine + H+ → S-Adenosylmethioninamine + CO2  (cytosol)

27. Spermidine synthase (SPMS), EC 2.5.1.16
   S-Adenosylmethioninamine + Putrescine → 5-Methylthioadenosine + H+ + Spermidine  (cytosol)
   Genes: WP_091379760.1

28. 5  methylthioadenosine phosphorylase (MTAP), EC 2.4.2.28
   5-Methylthioadenosine + Phosphate → Adenine + 5-Methylthio-5-deoxy-D-ribose 1-phosphate  (cytosol)

29. 5-methylthioribose-1-phosphate isomerase (MTRI), EC 5.3.1.23
   5-Methylthio-5-deoxy-D-ribose 1-phosphate ⇌ 5-Methylthio-5-deoxy-D-ribulose 1-phosphate  (cytosol)
   Genes: WP_091383512.1

30. 5-Methylthio-5-deoxy-D-ribulose 1-phosphate dehydratase (MDRPD), EC 4.2.1.109
   5-Methylthio-5-deoxy-D-ribulose 1-phosphate → H2O + 2,3-diketo-5-methylthio-1-phosphopentane  (cytosol)

31. 2,3-diketo-5-methylthio-1-phosphopentane degradation reaction (DKMPPD)
   H2O + O2 + 2,3-diketo-5-methylthio-1-phosphopentane → Formate + 2 H+ + Phosphate + 2-keto-4-methylthiobutyrate  (cytosol)

32. Carbamoyl-phosphate synthase (glutamine-hydrolysing) (CBPS), EC 6.3.5.5
   2 ATP + L-Glutamine + H2O + Bicarbonate → 2 ADP + Carbamoyl phosphate + L-Glutamate + 2 H+ + Phosphate  (cytosol)
   Genes: WP_091380712.1 or WP_091380714.1